Virion - Hepatitis viruses - Kryptolebias marmoratus (mangrove rivulus)
KEGG pathway kmr03272
Organism: Kryptolebias marmoratus (mangrove rivulus) (Eukaryotes > Animals > Fishes > other Teleostei)
The steps and any description are KEGG's general ones. This genome's genes are matched to them by orthology.
Class: Genetic Information Processing > Information processing in viruses

[Genes]
* 108240721: dipeptidyl peptidase 4 [K01278; EC 3.4.14.5]
* 108242140: dipeptidyl peptidase 4 isoform X1 [K01278; EC 3.4.14.5]
* egfra (108241698): epidermal growth factor receptor [K04361; EC 2.7.10.1]
* 108250946: melanoma receptor tyrosine-protein kinase [K04361; EC 2.7.10.1]
* cldn7a (108229068): claudin-7-A [K06087]
* cldn15lb (108229225): claudin-1 [K06087]
* 108229371: claudin-4-like [K06087]
* cldn23.1 (108232645): claudin 23a [K06087]
* cldn5a (108233557): claudin 5a [K06087]
* cldn23l (108233595): claudin-23 [K06087]
* 108233802: claudin-7-B [K06087]
* 108238981: claudin-4-like [K06087]
* 108240182: putative claudin-24 [K06087]
* cldn5b (108244765): claudin-5b [K06087]
* cldn10e (108245698): claudin-10 [K06087]
* 108248384: claudin-4-like [K06087]
* 108248388: claudin-4-like [K06087]
* 108248400: claudin-3 [K06087]
* 108248403: claudin-4 [K06087]
* 108248411: claudin-4-like [K06087]
* 108248417: claudin-like protein ZF-A89 [K06087]
* cldn11a (108249202): claudin-11a isoform X1 [K06087]
* cldn15la (108251339): claudin 15-like a isoform X1 [K06087]
* 112451461: claudin-4 [K06087]
* si:ch73-61d6.3 (108238350): occludin [K06088]
* ocln1 (108244843): occludin [K06088]
* oclna (108248907): occludin [K06088]
* oclnb (108250728): occludin [K06088]
* hspg2 (108237624): basement membrane-specific heparan sulfate proteoglycan core protein [K06255]
* cd9a (108230118): CD9 antigen [K06460]
* zgc:65811 (108236153): CD9 antigen [K06460]
* 108251113: CD9 antigen [K06460]
* cd63 (108237672): CD63 antigen [K06497]
* 108247818: CD63 antigen [K06497]
* 108229902: CD81 antigen [K06508]
* cd81a (108237884): CD81 antigen [K06508]
* lamp2 (108231351): lysosomal-associated membrane protein 1/2 [K06528]
* lamp1b (108232362): lysosomal-associated membrane protein 1/2 [K06528]
* lamp1a (108251586): lysosomal-associated membrane protein 1/2 [K06528]
* epcam (108250597): epithelial cell adhesion molecule [K06737]
* tsg101a (108239996): ESCRT-I complex subunit TSG101 [K12183]
* vps4b (108239687): vacuolar protein-sorting-associated protein 4 [K12196]
* 108243410: vacuolar protein-sorting-associated protein 4 [K12196]
* vps4a (108246593): vacuolar protein-sorting-associated protein 4 [K12196]
* chmp1a (108246570): charged multivesicular body protein 1a isoform X1 [K12197]
* pdcd6ip (108241676): programmed cell death 6-interacting protein [K12200]
* ldlra (108236227): low-density lipoprotein receptor [K12473]
* ldlrb (108244362): low-density lipoprotein receptor [K12473]
* scarb1 (108245397): scavenger receptor class B, member 1 [K13885]
* chmp7 (108247301): charged multivesicular body protein 7 [K15053]
* ist1 (108228350): vacuolar protein sorting-associated protein IST1 [K19476]
* tgoln2 (108236514): trans-Golgi network integral membrane protein [K27870]
